Riboflavin biosynthesis in Haematospirillum jordaniae

Class: Cofactor biosynthesis. Proteins placed by automatic annotation (unreviewed entries).

Sub-pathway: 2-hydroxy-3-oxobutyl phosphate from D-ribulose 5-phosphate
Step 1 of 1: 3,4-dihydroxy-2-butanone-4-phosphate synthase (EC 4.1.99.12). Genes: ribB (AY555_08170, A0A143DEJ7)
  D-ribulose 5-phosphate = (2S)-2-hydroxy-3-oxobutyl phosphate + formate + H(+) [RHEA:18457]

Sub-pathway: 5-amino-6-(D-ribitylamino)uracil from GTP
Step 1 of 4: GTP cyclohydrolase II (EC 3.5.4.25). Genes: ribA (AY555_03490, A0A143DCG2)
  GTP + 4 H2O = 2,5-diamino-6-hydroxy-4-(5-phosphoribosylamino)-pyrimidine + formate + 2 phosphate + 3 H(+) [RHEA:23704]
Step 2 of 4: diaminohydroxyphosphoribosylaminopyrimidine deaminase (EC 3.5.4.26); 5-amino-6-(5-phosphoribosylamino)uracil reductase (EC 1.1.1.193). Genes: AY555_08160 (A0A143DGF7)
  2,5-diamino-6-hydroxy-4-(5-phosphoribosylamino)-pyrimidine + H2O + H(+) = 5-amino-6-(5-phospho-D-ribosylamino)uracil + NH4(+) [RHEA:21868]
  5-amino-6-(5-phospho-D-ribitylamino)uracil + NADP(+) = 5-amino-6-(5-phospho-D-ribosylamino)uracil + NADPH + H(+) [RHEA:17845]

Sub-pathway: riboflavin from 2-hydroxy-3-oxobutyl phosphate and 5-amino-6-(D-ribitylamino)uracil
Step 1 of 2: 6,7-dimethyl-8-ribityllumazine synthase (EC 2.5.1.78). Genes: ribH (AY555_08175, A0A143DGH5)
  (2S)-2-hydroxy-3-oxobutyl phosphate + 5-amino-6-(D-ribitylamino)uracil = 6,7-dimethyl-8-(1-D-ribityl)lumazine + phosphate + 2 H2O + H(+) [RHEA:26152]
